# Phenylalanine, tyrosine and tryptophan biosynthesis - Monopterus albus (swamp eel)
KEGG pathway malb00400
Organism: Monopterus albus (swamp eel) (Eukaryotes > Animals > Fishes > other Teleostei)
Projected from a reference pathway through KEGG orthologs, so not all of it need apply to this organism.
Class: Metabolism > Amino acid metabolism

[Reactions]
Phenylpyruvate <=> L-Phenylalanine. L-Phenylalanine + 2-Oxoglutarate <=> Phenylpyruvate + L-Glutamate (R00694, EC 2.6.1.1, 2.6.1.5). Catalysed by tyrosine aminotransferase: tat (109967291); aspartate aminotransferase, cytoplasmic: got1l1 (109954914), got1 (109961150), 109973893; aspartate aminotransferase, mitochondrial: got2 (109965843).
3-(4-Hydroxyphenyl)pyruvate <=> L-Tyrosine. L-Tyrosine + 2-Oxoglutarate <=> 3-(4-Hydroxyphenyl)pyruvate + L-Glutamate (R00734, EC 2.6.1.1, 2.6.1.5). Catalysed by tyrosine aminotransferase: tat; aspartate aminotransferase, cytoplasmic: got1l1, got1, 109973893; aspartate aminotransferase, mitochondrial: got2.
L-Phenylalanine => Phenylpyruvate. L-Phenylalanine + H2O + Oxygen <=> Phenylpyruvate + Ammonia + Hydrogen peroxide (R00689, EC 1.4.3.2). Catalysed by L-amino-acid oxidase: il4i1 (109954170).
L-Phenylalanine => L-Tyrosine. Tetrahydrobiopterin + L-Phenylalanine + Oxygen <=> Dihydrobiopterin + L-Tyrosine + H2O (R01795, EC 1.14.16.1). Catalysed by phenylalanine-4-hydroxylase: pah (109967837).
L-Tyrosine => 3-(4-Hydroxyphenyl)pyruvate. L-Tyrosine + H2O + Oxygen <=> 3-(4-Hydroxyphenyl)pyruvate + Ammonia + Hydrogen peroxide (R00729, EC 1.4.3.2). Catalysed by L-amino-acid oxidase: il4i1.
